Organism: Ovis aries. Proteins placed by automatic annotation (unreviewed entries).

Other members. Genes: PIGF (K4P443)

Pathway: glycosylphosphatidylinositol-anchor biosynthesis (glycolipid biosynthesis) in Ovis aries.
